Pathway: Metabolism of xenobiotics by cytochrome P450 - Actinia tenebrosa (Australian red waratah sea anemone)
KEGG pathway aten00980
Organism: Actinia tenebrosa (Australian red waratah sea anemone) (Eukaryotes > Animals > other Eumetazoa > Cnidarians)
Projected from a reference pathway through KEGG orthologs, so not all of it need apply to this organism.
Class: Metabolism > Xenobiotics biodegradation and metabolism

[Reactions]
- Naphthalene => (1S,2R)-Naphthalene 1,2-oxide + (1R,2S)-Naphthalene 1,2-oxide. Naphthalene + NADPH + Oxygen + H+ <=> (1R,2S)-Naphthalene 1,2-oxide + NADP+ + H2O (R07000, EC 1.14.14.1). Catalysed by cytochrome P450 family 1 subfamily A1: 116286948, 116286970, 116287897.
- (1R,2S)-Naphthalene 1,2-oxide => (1R)-Hydroxy-(2R)-glutathionyl-1,2-dihydronaphthalene. (1R,2S)-Naphthalene 1,2-oxide + Glutathione <=> (1R)-Hydroxy-(2R)-glutathionyl-1,2-dihydronaphthalene (R07002, EC 2.5.1.18). Catalysed by glutathione S-transferase: 116302915, 116286228, 116286234, 116303949, 116297823, 116290130, 116306842, 116306843, 116306869, 116290848, 116307873, 116292868; prostaglandin-H2 D-isomerase / glutathione transferase: 116306876, synthase-like, 116306881; glutathione S-transferase kappa 1: 116291424; glutathione S-transferase P: 116293524.
- 1,2-Dihydronaphthalene-1,2-diol => Naphthalene-1,2-diol. 1,2-Dihydronaphthalene-1,2-diol + NADP+ <=> Naphthalene-1,2-diol + NADPH + H+ (R07015, EC 1.3.1.20). Catalysed by dihydrodiol dehydrogenase / D-xylose 1-dehydrogenase (NADP): 116289093.
- (1S,2R)-Naphthalene 1,2-oxide => (1R)-Glutathionyl-(2R)-hydroxy-1,2-dihydronaphthalene. (1S,2R)-Naphthalene 1,2-oxide + Glutathione <=> (1R)-Glutathionyl-(2R)-hydroxy-1,2-dihydronaphthalene (R07003, EC 2.5.1.18). Catalysed by glutathione S-transferase: 116302915, 116286228, 116286234, 116303949, 116297823, 116290130, 116306842, 116306843, 116306869, 116290848, 116307873, 116292868; prostaglandin-H2 D-isomerase / glutathione transferase: 116306876, synthase-like, 116306881; glutathione S-transferase kappa 1: 116291424; glutathione S-transferase P: 116293524.
- (1S,2R)-Naphthalene 1,2-oxide => (1S)-Hydroxy-(2S)-glutathionyl-1,2-dihydronaphthalene. (1S,2R)-Naphthalene 1,2-oxide + Glutathione <=> (1S)-Hydroxy-(2S)-glutathionyl-1,2-dihydronaphthalene (R07004, EC 2.5.1.18). Catalysed by glutathione S-transferase: 116302915, 116286228, 116286234, 116303949, 116297823, 116290130, 116306842, 116306843, 116306869, 116290848, 116307873, 116292868; prostaglandin-H2 D-isomerase / glutathione transferase: 116306876, synthase-like, 116306881; glutathione S-transferase kappa 1: 116291424; glutathione S-transferase P: 116293524.
- Naphthalene => (1S,2R)-Naphthalene 1,2-oxide + (1R,2S)-Naphthalene 1,2-oxide. Naphthalene + NADPH + Oxygen + H+ <=> (1S,2R)-Naphthalene 1,2-oxide + NADP+ + H2O (R07001, EC 1.14.14.1). Catalysed by cytochrome P450 family 1 subfamily A1: 116286948, 116286970, 116287897.
- 1-Nitronaphthalene => 1-Nitronaphthalene-5,6-oxide + 1-Nitronaphthalene-7,8-oxide. 1-Nitronaphthalene + NADPH + Oxygen + H+ <=> 1-Nitronaphthalene-7,8-oxide + NADP+ + H2O (R07021, EC 1.14.14.1). Catalysed by cytochrome P450 family 1 subfamily A1: 116286948, 116286970, 116287897.
- 1-Nitronaphthalene-7,8-oxide => 1-Nitro-7-hydroxy-8-glutathionyl-7,8-dihydronaphthalene. 1-Nitronaphthalene-7,8-oxide + Glutathione <=> 1-Nitro-7-hydroxy-8-glutathionyl-7,8-dihydronaphthalene (R07023, EC 2.5.1.18). Catalysed by glutathione S-transferase: 116302915, 116286228, 116286234, 116303949, 116297823, 116290130, 116306842, 116306843, 116306869, 116290848, 116307873, 116292868; prostaglandin-H2 D-isomerase / glutathione transferase: 116306876, synthase-like, 116306881; glutathione S-transferase kappa 1: 116291424; glutathione S-transferase P: 116293524.
- 1-Nitronaphthalene-7,8-oxide => 1-Nitro-7-glutathionyl-8-hydroxy-7,8-dihydronaphthalene. 1-Nitronaphthalene-7,8-oxide + Glutathione <=> 1-Nitro-7-glutathionyl-8-hydroxy-7,8-dihydronaphthalene (R07024, EC 2.5.1.18). Catalysed by glutathione S-transferase: 116302915, 116286228, 116286234, 116303949, 116297823, 116290130, 116306842, 116306843, 116306869, 116290848, 116307873, 116292868; prostaglandin-H2 D-isomerase / glutathione transferase: 116306876, synthase-like, 116306881; glutathione S-transferase kappa 1: 116291424; glutathione S-transferase P: 116293524.
- 1-Nitronaphthalene-5,6-oxide => 1-Nitro-5-hydroxy-6-glutathionyl-5,6-dihydronaphthalene. 1-Nitronaphthalene-5,6-oxide + Glutathione <=> 1-Nitro-5-hydroxy-6-glutathionyl-5,6-dihydronaphthalene (R07025, EC 2.5.1.18). Catalysed by glutathione S-transferase: 116302915, 116286228, 116286234, 116303949, 116297823, 116290130, 116306842, 116306843, 116306869, 116290848, 116307873, 116292868; prostaglandin-H2 D-isomerase / glutathione transferase: 116306876, synthase-like, 116306881; glutathione S-transferase kappa 1: 116291424; glutathione S-transferase P: 116293524.
- 1-Nitronaphthalene-5,6-oxide => 1-Nitro-5-glutathionyl-6-hydroxy-5,6-dihydronaphthalene. 1-Nitronaphthalene-5,6-oxide + Glutathione <=> 1-Nitro-5-glutathionyl-6-hydroxy-5,6-dihydronaphthalene (R07026, EC 2.5.1.18). Catalysed by glutathione S-transferase: 116302915, 116286228, 116286234, 116303949, 116297823, 116290130, 116306842, 116306843, 116306869, 116290848, 116307873, 116292868; prostaglandin-H2 D-isomerase / glutathione transferase: 116306876, synthase-like, 116306881; glutathione S-transferase kappa 1: 116291424; glutathione S-transferase P: 116293524.
- 1-Nitronaphthalene => 1-Nitronaphthalene-5,6-oxide + 1-Nitronaphthalene-7,8-oxide. 1-Nitronaphthalene + NADPH + Oxygen + H+ <=> 1-Nitronaphthalene-5,6-oxide + NADP+ + H2O (R07022, EC 1.14.14.1). Catalysed by cytochrome P450 family 1 subfamily A1: 116286948, 116286970, 116287897.
- Bromobenzene-3,4-oxide => 3,4-Dihydro-3-hydroxy-4-S-glutathionyl bromobenzene. Bromobenzene-3,4-oxide + Glutathione <=> 3,4-Dihydro-3-hydroxy-4-S-glutathionyl bromobenzene (R07069, EC 2.5.1.18). Catalysed by glutathione S-transferase: 116302915, 116286228, 116286234, 116303949, 116297823, 116290130, 116306842, 116306843, 116306869, 116290848, 116307873, 116292868; prostaglandin-H2 D-isomerase / glutathione transferase: 116306876, synthase-like, 116306881; glutathione S-transferase kappa 1: 116291424; glutathione S-transferase P: 116293524.
- Bromobenzene-2,3-oxide => 2,3-Dihydro-2-S-glutathionyl-3-hydroxy bromobenzene. Bromobenzene-2,3-oxide + Glutathione <=> 2,3-Dihydro-2-S-glutathionyl-3-hydroxy bromobenzene (R07070, EC 2.5.1.18). Catalysed by glutathione S-transferase: 116302915, 116286228, 116286234, 116303949, 116297823, 116290130, 116306842, 116306843, 116306869, 116290848, 116307873, 116292868; prostaglandin-H2 D-isomerase / glutathione transferase: 116306876, synthase-like, 116306881; glutathione S-transferase kappa 1: 116291424; glutathione S-transferase P: 116293524.
- Benzo[a]pyrene => Benzo[a]pyrene-4,5-oxide + Benzo[a]pyrene-9,10-oxide + Benzo[a]pyrene-7,8-oxide. Benzo[a]pyrene + NADPH + Oxygen + H+ <=> Benzo[a]pyrene-9,10-oxide + NADP+ + H2O (R07079, EC 1.14.14.1). Catalysed by cytochrome P450 family 1 subfamily A1: 116286948, 116286970, 116287897.
- Benzo[a]pyrene-7,8-dihydrodiol => 7,8-Dihydro-7-hydroxy-8-S-glutathionyl-benzo[a]pyrene. Benzo[a]pyrene-7,8-dihydrodiol + Glutathione <=> 7,8-Dihydro-7-hydroxy-8-S-glutathionyl-benzo[a]pyrene + H2O (R07084, EC 2.5.1.18). Catalysed by glutathione S-transferase: 116302915, 116286228, 116286234, 116303949, 116297823, 116290130, 116306842, 116306843, 116306869, 116290848, 116307873, 116292868; prostaglandin-H2 D-isomerase / glutathione transferase: 116306876, synthase-like, 116306881; glutathione S-transferase kappa 1: 116291424; glutathione S-transferase P: 116293524.
- Benzo[a]pyrene-7,8-dihydrodiol => Benzo[a]pyrene-7,8-dihydrodiol-9,10-oxide. Benzo[a]pyrene-7,8-dihydrodiol + NADPH + Oxygen + H+ <=> Benzo[a]pyrene-7,8-dihydrodiol-9,10-oxide + NADP+ + H2O (R07085, EC 1.14.14.1). Catalysed by cytochrome P450 family 1 subfamily A1: 116286948, 116286970, 116287897.
- 9-Hydroxybenzo[a]pyrene => 9-Hydroxybenzo[a]pyrene-4,5-oxide. 9-Hydroxybenzo[a]pyrene + NADPH + Oxygen + H+ <=> 9-Hydroxybenzo[a]pyrene-4,5-oxide + NADP+ + H2O (R07087, EC 1.14.14.1). Catalysed by cytochrome P450 family 1 subfamily A1: 116286948, 116286970, 116287897.
- Benzo[a]pyrene-4,5-oxide => 4,5-Dihydro-4-hydroxy-5-S-glutathionyl-benzo[a]pyrene. Benzo[a]pyrene-4,5-oxide + Glutathione <=> 4,5-Dihydro-4-hydroxy-5-S-glutathionyl-benzo[a]pyrene (R07083, EC 2.5.1.18). Catalysed by glutathione S-transferase: 116302915, 116286228, 116286234, 116303949, 116297823, 116290130, 116306842, 116306843, 116306869, 116290848, 116307873, 116292868; prostaglandin-H2 D-isomerase / glutathione transferase: 116306876, synthase-like, 116306881; glutathione S-transferase kappa 1: 116291424; glutathione S-transferase P: 116293524.
- Benzo[a]pyrene => Benzo[a]pyrene-4,5-oxide + Benzo[a]pyrene-9,10-oxide + Benzo[a]pyrene-7,8-oxide. Benzo[a]pyrene + NADPH + Oxygen + H+ <=> Benzo[a]pyrene-7,8-oxide + NADP+ + H2O (R07080, EC 1.14.14.1). Catalysed by cytochrome P450 family 1 subfamily A1: 116286948, 116286970, 116287897.
- Benzo[a]pyrene => Benzo[a]pyrene-4,5-oxide + Benzo[a]pyrene-9,10-oxide + Benzo[a]pyrene-7,8-oxide. Benzo[a]pyrene + NADPH + Oxygen + H+ <=> Benzo[a]pyrene-4,5-oxide + NADP+ + H2O (R07081, EC 1.14.14.1). Catalysed by cytochrome P450 family 1 subfamily A1: 116286948, 116286970, 116287897.
- 2,2-Dichloroacetaldehyde => S-(2,2-Dichloro-1-hydroxy)ethyl glutathione. 2,2-Dichloroacetaldehyde + Glutathione <=> S-(2,2-Dichloro-1-hydroxy)ethyl glutathione (R07091, EC 2.5.1.18). Catalysed by glutathione S-transferase: 116302915, 116286228, 116286234, 116303949, 116297823, 116290130, 116306842, 116306843, 116306869, 116290848, 116307873, 116292868; prostaglandin-H2 D-isomerase / glutathione transferase: 116306876, synthase-like, 116306881; glutathione S-transferase kappa 1: 116291424; glutathione S-transferase P: 116293524.
- 1,1-Dichloroethylene epoxide => 2-(S-Glutathionyl)acetyl chloride. 1,1-Dichloroethylene epoxide + Glutathione <=> 2-(S-Glutathionyl)acetyl chloride + Hydrochloric acid (R07092, EC 2.5.1.18). Catalysed by glutathione S-transferase: 116302915, 116286228, 116286234, 116303949, 116297823, 116290130, 116306842, 116306843, 116306869, 116290848, 116307873, 116292868; prostaglandin-H2 D-isomerase / glutathione transferase: 116306876, synthase-like, 116306881; glutathione S-transferase kappa 1: 116291424; glutathione S-transferase P: 116293524.
- 2-(S-Glutathionyl)acetyl chloride => 2-(S-Glutathionyl)acetyl glutathione. 2-(S-Glutathionyl)acetyl chloride + Glutathione <=> 2-(S-Glutathionyl)acetyl glutathione + Hydrochloric acid (R07094, EC 2.5.1.18). Catalysed by glutathione S-transferase: 116302915, 116286228, 116286234, 116303949, 116297823, 116290130, 116306842, 116306843, 116306869, 116290848, 116307873, 116292868; prostaglandin-H2 D-isomerase / glutathione transferase: 116306876, synthase-like, 116306881; glutathione S-transferase kappa 1: 116291424; glutathione S-transferase P: 116293524.
- Chloroacetyl chloride => S-(2-Chloroacetyl)glutathione. Chloroacetyl chloride + Glutathione <=> S-(2-Chloroacetyl)glutathione + Hydrochloric acid (R07093, EC 2.5.1.18). Catalysed by glutathione S-transferase: 116302915, 116286228, 116286234, 116303949, 116297823, 116290130, 116306842, 116306843, 116306869, 116290848, 116307873, 116292868; prostaglandin-H2 D-isomerase / glutathione transferase: 116306876, synthase-like, 116306881; glutathione S-transferase kappa 1: 116291424; glutathione S-transferase P: 116293524.
- Trichloroethene => TCE epoxide. Trichloroethene + NADPH + Oxygen + H+ <=> TCE epoxide + NADP+ + H2O (R07098, EC 1.14.14.1). Catalysed by cytochrome P450 family 1 subfamily A1: 116286948, 116286970, 116287897.
- Trichloroethene <=> Chloral. Trichloroethene + NADPH + Oxygen + H+ <=> Chloral + NADP+ + H2O (R07099, EC 1.14.14.1). Catalysed by cytochrome P450 family 1 subfamily A1: 116286948, 116286970, 116287897.
- Chloral hydrate => Trichloroethanol. Chloral hydrate + NADH + H+ <=> Trichloroethanol + NAD+ + H2O (R07105, EC 1.1.1.1). Catalysed by S-(hydroxymethyl)glutathione dehydrogenase / alcohol dehydrogenase: 116288230.
- Trichloroethanol <=> Trichloroethanol glucuronide. Trichloroethanol + UDP-glucuronate <=> Trichloroethanol glucuronide + UDP (R07106, EC 2.4.1.17). Catalysed by glucuronosyltransferase: 116295243, 116295245, 116297234, 116297237, 116290602, 116291417.
- Trichloroethene => S-(1,2-Dichlorovinyl)glutathione. Trichloroethene + Glutathione <=> S-(1,2-Dichlorovinyl)glutathione + Hydrochloric acid (R07100, EC 2.5.1.18). Catalysed by glutathione S-transferase: 116302915, 116286228, 116286234, 116303949, 116297823, 116290130, 116306842, 116306843, 116306869, 116290848, 116307873, 116292868; prostaglandin-H2 D-isomerase / glutathione transferase: 116306876, synthase-like, 116306881; glutathione S-transferase kappa 1: 116291424; glutathione S-transferase P: 116293524.
- 2-Bromoacetaldehyde => S-(Formylmethyl)glutathione. 2-Bromoacetaldehyde + Glutathione <=> S-(Formylmethyl)glutathione + Hydrobromic acid (R07116, EC 2.5.1.18). Catalysed by glutathione S-transferase: 116302915, 116286228, 116286234, 116303949, 116297823, 116290130, 116306842, 116306843, 116306869, 116290848, 116307873, 116292868; prostaglandin-H2 D-isomerase / glutathione transferase: 116306876, synthase-like, 116306881; glutathione S-transferase kappa 1: 116291424; glutathione S-transferase P: 116293524.
- 1,2-Dibromoethane => Glutathione episulfonium ion. 1,2-Dibromoethane + Glutathione + H+ <=> Glutathione episulfonium ion + 2 Hydrobromic acid (R07113, EC 2.5.1.18). Catalysed by glutathione S-transferase: 116302915, 116286228, 116286234, 116303949, 116297823, 116290130, 116306842, 116306843, 116306869, 116290848, 116307873, 116292868; prostaglandin-H2 D-isomerase / glutathione transferase: 116306876, synthase-like, 116306881; glutathione S-transferase kappa 1: 116291424; glutathione S-transferase P: 116293524.
- Aflatoxin B1-exo-8,9-epoxide => Aflatoxin B1exo-8,9-epoxide-GSH. Aflatoxin B1-exo-8,9-epoxide + Glutathione <=> Aflatoxin B1exo-8,9-epoxide-GSH (R09409, EC 2.5.1.18). Catalysed by glutathione S-transferase: 116302915, 116286228, 116286234, 116303949, 116297823, 116290130, 116306842, 116306843, 116306869, 116290848, 116307873, 116292868; prostaglandin-H2 D-isomerase / glutathione transferase: 116306876, synthase-like, 116306881; glutathione S-transferase kappa 1: 116291424; glutathione S-transferase P: 116293524.
- Aflatoxin B1 dialdehyde <=> 1,2,3,4-Tetrahydro-alpha,7-dihydroxy-beta-(hydroxymethyl)-9-methoxy-3,4-dioxocyclopenta[c][1]benzopyran-6-propanal (R09412). Catalysed by aflatoxin B1 aldehyde reductase: 116287003, 116305747.
- 1,2,3,4-Tetrahydro-alpha,7-dihydroxy-beta-(hydroxymethyl)-9-methoxy-3,4-dioxocyclopenta[c][1]benzopyran-6-propanal <=> 6-[2,3-Dihydroxy-1-(hydroxymethyl)propyl]-1,2-dihydro-7-hydroxy-9-methoxy-cyclopenta[c][1]benzopyran-3,4-dione (R09414). Catalysed by aflatoxin B1 aldehyde reductase: 116287003, 116305747.
- Aflatoxin B1 dialdehyde <=> alpha-(1,2-Dihydroxyethyl)-1,2,3,4-tetrahydro-7-hydroxy-9-methoxy-3,4-dioxocyclopenta[c][1]benzopyran-6-acetaldehyde (R09413). Catalysed by aflatoxin B1 aldehyde reductase: 116287003, 116305747.
- alpha-(1,2-Dihydroxyethyl)-1,2,3,4-tetrahydro-7-hydroxy-9-methoxy-3,4-dioxocyclopenta[c][1]benzopyran-6-acetaldehyde <=> 6-[2,3-Dihydroxy-1-(hydroxymethyl)propyl]-1,2-dihydro-7-hydroxy-9-methoxy-cyclopenta[c][1]benzopyran-3,4-dione (R09415). Catalysed by aflatoxin B1 aldehyde reductase: 116287003, 116305747.
- trans-3,4-Dihydro-3,4-dihydroxy-7,12-dimethylbenz[a]anthracene => (1aalpha,2beta,3alpha,11calpha)-1a,2,3,11c-Tetrahydro-6,11-dimethylbenzo[6,7]phenanthro[3,4-b]oxirene-2,3-diol. trans-3,4-Dihydro-3,4-dihydroxy-7,12-dimethylbenz[a]anthracene + Oxygen + NADPH + H+ <=> (1aalpha,2beta,3alpha,11calpha)-1a,2,3,11c-Tetrahydro-6,11-dimethylbenzo[6,7]phenanthro[3,4-b]oxirene-2,3-diol + H2O + NADP+ (R09418, EC 1.14.14.1). Catalysed by cytochrome P450 family 1 subfamily A1: 116286948, 116286970, 116287897.
- 4-(N-Nitrosomethylamino)-1-(3-pyridyl)-1-butanone => 4-(Methylnitrosamino)-1-(3-pyridyl)-1-butanol. 4-(N-Nitrosomethylamino)-1-(3-pyridyl)-1-butanone + NADPH + H+ <=> 4-(Methylnitrosamino)-1-(3-pyridyl)-1-butanol + NADP+ (R09420, EC 1.1.1.146, 1.1.1.184). Catalysed by carbonyl reductase 1: 116296802, 116298141; corticosteroid 11-beta-dehydrogenase isozyme 1: 116299194.
- Links 4-(Methylnitrosamino)-1-(3-pyridyl)-1-butanol and 4-(Methylnitrosamino)-1-(3-pyridyl)-1-butanol glucuronide. 4-(Methylnitrosamino)-1-(3-pyridyl)-1-butanol + UDP-glucuronate <=> 4-(Methylnitrosamino)-1-(3-pyridyl)-1-butanol glucuronide + UDP (R09426, EC 2.4.1.17). Catalysed by glucuronosyltransferase: 116295243, 116295245, 116297234, 116297237, 116290602, 116291417.
- Links 4-(Methylnitrosamino)-1-(3-pyridyl)-1-butanol and NNAL-N-glucuronide. 4-(Methylnitrosamino)-1-(3-pyridyl)-1-butanol + UDP-glucuronate <=> NNAL-N-glucuronide + UDP (R09427, EC 2.4.1.17). Catalysed by glucuronosyltransferase: 116295243, 116295245, 116297234, 116297237, 116290602, 116291417.
- 4-(N-Nitrosomethylamino)-1-(3-pyridyl)-1-butanone => 4-Hydroxy-4-(methylnitrosoamino)-1-(3-pyridinyl)-1-butanone. 4-(N-Nitrosomethylamino)-1-(3-pyridyl)-1-butanone + Oxygen + NADPH + H+ <=> 4-Hydroxy-4-(methylnitrosoamino)-1-(3-pyridinyl)-1-butanone + H2O + NADP+ (R09423, EC 1.14.14.1). Catalysed by cytochrome P450 family 1 subfamily A1: 116286948, 116286970, 116287897.
- 7,12-Dimethylbenz[a]anthracene => 7,12-Dimethylbenz[a]anthracene 5,6-oxide. 7,12-Dimethylbenz[a]anthracene + Oxygen + NADPH + H+ <=> 7,12-Dimethylbenz[a]anthracene 5,6-oxide + H2O + NADP+ (R09442, EC 1.14.14.1). Catalysed by cytochrome P450 family 1 subfamily A1: 116286948, 116286970, 116287897.
